MapMan bin: Protein modification > phosphorylation > CMGC protein kinase superfamily > protein kinase (SRPK)
Species: Tarenaya hassleriana
Database: MapMan bin assignment (PLAZA 5.0)
Identifier: 18.4.3.5
Parent bin: Protein modification > phosphorylation > CMGC protein kinase superfamily

Genes assigned to this bin (6):
THA.LOC104804297, THA.LOC104827495, THA.LOC104810887, THA.LOC104807424, THA.LOC104814811, THA.LOC104799525
